MapMan bin: Vesicle trafficking > exocytic trafficking
Species: Chenopodium quinoa
Database: MapMan bin assignment (MapMan store resource 546)
Identifier: 22.4
Parent bin: Vesicle trafficking
Child terms with annotated genes: Vesicle trafficking > exocytic trafficking > Exocyst complex (46); Vesicle trafficking > exocytic trafficking > exocytosis regulation (15); Vesicle trafficking > exocytic trafficking > secretory vesicle trafficking (8); Vesicle trafficking > exocytic trafficking > cross-kingdom extracellular vesicle trafficking (6)

Vesicle trafficking > exocytic trafficking > Exocyst complex (46):
aur62001363-ra aur62001374-ra aur62001448-ra aur62001851-ra aur62001867-ra aur62005674-ra aur62005676-ra aur62008535-ra aur62008684-ra aur62009644-ra aur62009665-ra aur62009917-ra aur62013575-ra aur62013768-ra aur62013811-ra aur62015976-ra aur62018185-ra aur62018387-ra aur62021556-ra aur62023345-ra aur62023387-ra aur62025054-ra aur62025560-ra aur62025590-ra aur62025638-ra
aur62025937-ra aur62026297-ra aur62026491-ra aur62026715-ra aur62027528-ra aur62027529-ra aur62028879-ra aur62028881-ra aur62029621-ra aur62030227-ra aur62030275-ra aur62030738-ra aur62034173-ra aur62036376-ra aur62037137-ra aur62038454-ra aur62038671-ra aur62041550-ra aur62042151-ra aur62043412-ra aur62044269-ra

Vesicle trafficking > exocytic trafficking > exocytosis regulation (15):
aur62018608-ra, aur62007380-ra, aur62029853-ra, aur62005702-ra, aur62004121-ra, aur62016926-ra, aur62043128-ra, aur62009515-ra, aur62014748-ra, aur62025889-ra, aur62025881-ra, aur62007635-ra, aur62029854-ra, aur62034773-ra, aur62028853-ra

Vesicle trafficking > exocytic trafficking > secretory vesicle trafficking (8):
- aur62000429-ra
- aur62006775-ra
- aur62027417-ra
- aur62031135-ra
- aur62031276-ra
- aur62034052-ra
- aur62036539-ra
- aur62040631-ra

Vesicle trafficking > exocytic trafficking > cross-kingdom extracellular vesicle trafficking (6):
aur62011118-ra, aur62032740-ra, aur62028404-ra, aur62015295-ra, aur62013374-ra, aur62039758-ra
